S-adenosylmethioninamine biosynthesis in Cetobacterium ceti

Class: Amine and polyamine biosynthesis. Proteins placed by automatic annotation (unreviewed entries).

Sub-pathway: S-adenosylmethioninamine from S-adenosyl-L-methionine
Step 1 of 1: adenosylmethionine decarboxylase (EC 4.1.1.50). Genes: speH (SAMN02745174_01543, A0A1T4NIN1)
  S-adenosyl-L-methionine + H(+) = S-adenosyl 3-(methylsulfanyl)propylamine + CO2 [RHEA:15981]
